Tetrahydrofolate biosynthesis in Luteimonas deserti

Class: Cofactor biosynthesis. Proteins placed by automatic annotation (unreviewed entries).

Sub-pathway: 2-amino-4-hydroxy-6-hydroxymethyl-7,8-dihydropteridine diphosphate from 7,8-dihydroneopterin triphosphate
Step 3 of 4: dihydroneopterin aldolase (EC 4.1.2.25); 7,8-dihydroneopterin epimerase (EC 5.1.99.8). Genes: folB (H0E82_01725, A0A7Z0QPS0)
  7,8-dihydroneopterin = 6-hydroxymethyl-7,8-dihydropterin + glycolaldehyde [RHEA:10540]
  7,8-dihydroneopterin = 7,8-dihydromonapterin [RHEA:45328]

Sub-pathway: 7,8-dihydrofolate from 2-amino-4-hydroxy-6-hydroxymethyl-7,8-dihydropteridine diphosphate and 4-aminobenzoate
Step 1 of 2: dihydropteroate synthase (EC 2.5.1.15). Genes: folP (H0E82_09660, A0A7Z0U088)
  (7,8-dihydropterin-6-yl)methyl diphosphate + 4-aminobenzoate = 7,8-dihydropteroate + diphosphate [RHEA:19949]
Step 2 of 2: tetrahydrofolate synthase (EC 6.3.2.17); dihydrofolate synthase (EC 6.3.2.12). Genes: folC (H0E82_07160, A0A7Z0TZS5)
  (6S)-5,6,7,8-tetrahydrofolyl-(gamma-L-Glu)(n) + L-glutamate + ATP = (6S)-5,6,7,8-tetrahydrofolyl-(gamma-L-Glu)(n+1) + ADP + phosphate + H(+) [RHEA:10580]
  7,8-dihydropteroate + L-glutamate + ATP = 7,8-dihydrofolate + ADP + phosphate + H(+) [RHEA:23584]
  (6R)-5,10-methylenetetrahydrofolyl-(gamma-L-Glu)(n) + L-glutamate + ATP = (6R)-5,10-methylenetetrahydrofolyl-(gamma-L-Glu)(n+1) + ADP + phosphate + H(+) [RHEA:51912]
  10-formyltetrahydrofolyl-(gamma-L-Glu)(n) + L-glutamate + ATP = 10-formyltetrahydrofolyl-(gamma-L-Glu)(n+1) + ADP + phosphate + H(+) [RHEA:51904]

Sub-pathway: 5,6,7,8-tetrahydrofolate from 7,8-dihydrofolate
Step 1 of 1: dihydrofolate reductase (EC 1.5.1.3). Genes: H0E82_02460 (A0A7Z0QMZ4)
  (6S)-5,6,7,8-tetrahydrofolate + NADP(+) = 7,8-dihydrofolate + NADPH + H(+) [RHEA:15009]

Not placed at a step:
Other members. Genes: folK (H0E82_01735, A0A7Z0QPJ5), folK (H0E82_13705, A0A7Z0U0Z3)
